Organism: Oncorhynchus mykiss. Proteins placed by automatic annotation (unreviewed entries).

Sub-pathway: D-glyceraldehyde 3-phosphate and glycerone phosphate from D-glucose
Step 1 of 4: hexokinase (EC 2.7.1.1); glucokinase (EC 2.7.1.2). Genes: ENSOMYG00000011175.2 (A0A8C7PKJ0), LOC110536311 (A0A8C7QR43), gk (A0A8C7T1B3), ENSOMYG00000037304.2 (A0A8C7TRB0), LOC110499407 (A0A8C7TRP8), ENSOMYG00000041472.2 (A0A8C7UJQ2)
  D-glucose + ATP = D-glucose 6-phosphate + ADP + H(+) [RHEA:17825]
  a D-hexose + ATP = a D-hexose 6-phosphate + ADP + H(+) [RHEA:22740]
Step 1 of 4: hexokinase (EC 2.7.1.1); glucokinase (EC 2.7.1.2). Genes: HK1 (Q5G1T8), hk2 (A0A8C7LRW6), gk (A0A8C7SVK2), LOC110536248 (A0A8C7TDJ3), ENSOMYG00000037304.2 (A0A8C7TQ51), ENSOMYG00000041472.2 (A0A8C7TTU1), LOC110499407 (A0A8C7U2P3), ENSOMYG00000011175.2 (A0A8C7VH55)
  D-glucose + ATP = D-glucose 6-phosphate + ADP + H(+) [RHEA:17825]
  a D-hexose + ATP = a D-hexose 6-phosphate + ADP + H(+) [RHEA:22740]
  D-fructose + ATP = D-fructose 6-phosphate + ADP + H(+) [RHEA:16125]
Step 1 of 4: hexokinase (EC 2.7.1.1); glucokinase (EC 2.7.1.2); mannokinase (EC 2.7.1.7). Genes: GK (O93314), gk (A0A8C7SX03), LOC110536311 (A0A8K9UHL3)
  D-glucose + ATP = D-glucose 6-phosphate + ADP + H(+) [RHEA:17825]
  a D-hexose + ATP = a D-hexose 6-phosphate + ADP + H(+) [RHEA:22740]
  D-fructose + ATP = D-fructose 6-phosphate + ADP + H(+) [RHEA:16125]
  D-mannose + ATP = D-mannose 6-phosphate + ADP + H(+) [RHEA:11028]
Step 2 of 4: glucose-6-phosphate isomerase (EC 5.3.1.9). Genes: gpia (A0A060WEA8), pgi (A0A8C7PF88)
  alpha-D-glucose 6-phosphate = beta-D-fructose 6-phosphate [RHEA:11816]
Step 3 of 4: 6-phosphofructokinase (EC 2.7.1.11). Genes: ENSOMYG00000013198.2 (A0A8C7PVY3), ENSOMYG00000015603.2 (A0A8C7Q737), ENSOMYG00000008709.2 (A0A8C7QFJ9), LOC110491922 (A0A8C7RZF5), ENSOMYG00000032428.2 (A0A8C7SSF3), pfkla (A0A8C7TBN5), ENSOMYG00000043837.2 (A0A8C7UR68), LOC110532739 (A0A8K9UD50)
  beta-D-fructose 6-phosphate + ATP = beta-D-fructose 1,6-bisphosphate + ADP + H(+) [RHEA:16109]
Step 4 of 4: fructose-bisphosphate aldolase (EC 4.1.2.13). Genes: LOC110491790 (A0A060WUI1), ENSOMYG00000046145.2 (A0A060WV84), ENSOMYG00000026431.2 (A0A060YLD3), LOC110498718 (A0A8C7PKE2), LOC110503925 (A0A8C7QC08), LOC110539093 (A0A8C7QFY2), ENSOMYG00000040349.2 (A0A8C7TWV3), LOC110488635 (A0A8C7VER0), ENSOMYG00000066608.1 (A0A8K9ULV5)
  beta-D-fructose 1,6-bisphosphate = D-glyceraldehyde 3-phosphate + dihydroxyacetone phosphate [RHEA:14729]

Sub-pathway: D-glyceraldehyde 3-phosphate from glycerone phosphate
Step 1 of 1: triose-phosphate isomerase (EC 5.3.1.1); methylglyoxal synthase (EC 4.2.3.3). Genes: TPI (A0A060PJH1), LOC110489325 (A0A060VUA9), LOC110517847 (A0A060XMI6), ENSOMYG00000026581.2 (A0A060Y9K5), LOC110496202 (A0A8C7UR65)
  D-glyceraldehyde 3-phosphate = dihydroxyacetone phosphate [RHEA:18585]
  dihydroxyacetone phosphate = methylglyoxal + phosphate [RHEA:17937]

Sub-pathway: pyruvate from D-glyceraldehyde 3-phosphate
Step 1 of 5: glyceraldehyde-3-phosphate dehydrogenase (phosphorylating) (EC 1.2.1.12); glyceraldehyde-3-phosphate dehydrogenase (NAD(P)(+)) (phosphorylating) (EC 1.2.1.59). Genes: ENSOMYG00000026699.2 (A0A8C7RUZ9), gapdhs (A0A8C7TXA9)
  D-glyceraldehyde 3-phosphate + phosphate + NAD(+) = (2R)-3-phospho-glyceroyl phosphate + NADH + H(+) [RHEA:10300]
Step 1 of 5: glyceraldehyde-3-phosphate dehydrogenase (phosphorylating) (EC 1.2.1.12); glyceraldehyde-3-phosphate dehydrogenase (NAD(P)(+)) (phosphorylating) (EC 1.2.1.59). Genes: Q90ZF1, LOC110496191 (A0A060WRC9), ENSOMYG00000039944.2 (A0A060XF74), ENSOMYG00000005987.2 (A0A8C7NSQ8), LOC100329212 (A0A8C7SAL4), LOC110496193 (A0A8C7URW4)
  D-glyceraldehyde 3-phosphate + phosphate + NAD(+) = (2R)-3-phospho-glyceroyl phosphate + NADH + H(+) [RHEA:10300]
  S-nitroso-L-cysteinyl-[GAPDH] + L-cysteinyl-[protein] = L-cysteinyl-[GAPDH] + S-nitroso-L-cysteinyl-[protein] [RHEA:66684]
Step 2 of 5: phosphoglycerate kinase (EC 2.7.2.3). Genes: pgk1 (A0A060WC08), LOC110533595 (A0A8C7QIT3)
  (2R)-3-phosphoglycerate + ATP = (2R)-3-phospho-glyceroyl phosphate + ADP [RHEA:14801]
Step 4 of 5: phosphopyruvate hydratase (EC 4.2.1.11). Genes: eno1a (A0A8C7LPZ0), ENSOMYG00000017124.2 (A0A8C7QH13), ENO3 (A0A8C7RM14), eno4 (A0A8C7RSA8), LOC110491163 (A0A8C7S192)
  (2R)-2-phosphoglycerate = phosphoenolpyruvate + H2O [RHEA:10164]
Step 5 of 5: pyruvate kinase (EC 2.7.1.40). Genes: LOC110506469 (A0A060XG80), ENSOMYG00000000259.2 (A0A8C7LEZ5), LOC110526352 (A0A8C7T1N0), LOC110536519 (A0A8K9VA34)
  pyruvate + ATP = phosphoenolpyruvate + ADP + H(+) [RHEA:18157]

Not placed at a step:
Other members. Genes: ENSOMYG00000007653.2 (A0A8C7P0U0), ENSOMYG00000026831.2 (A0A8C7RVR3), ENSOMYG00000056821.1 (A0A8C7RXY8), ENSOMYG00000030048.2 (A0A8C7S1J4), ENSOMYG00000046693.2 (A0A8C7UR36), ENSOMYG00000046475.2 (A0A8C7UZ42), eno4 (A0A8K9X0Z9)

Pathway: glycolysis (carbohydrate degradation) in Oncorhynchus mykiss.
